Selenocysteinyl-tRNA(Sec) biosynthesis in Kaustia mangrovi

Class: Aminoacyl-tRNA biosynthesis. Proteins placed by automatic annotation (unreviewed entries).

Sub-pathway: L-seryl-tRNA(Sec) from L-serine and tRNA(Sec)
Step 1 of 1: serine--tRNA ligase (EC 6.1.1.11). Genes: serS (HW532_02430, A0A7S8C1K1)
  tRNA(Ser) + L-serine + ATP = L-seryl-tRNA(Ser) + AMP + diphosphate + H(+) [RHEA:12292]
  tRNA(Sec) + L-serine + ATP = L-seryl-tRNA(Sec) + AMP + diphosphate + H(+) [RHEA:42580]
